L-proline biosynthesis in Pseudomonas bijieensis

Class: Amino-acid biosynthesis. Proteins placed by automatic annotation (unreviewed entries).

Sub-pathway: L-glutamate 5-semialdehyde from L-glutamate
Step 1 of 2: glutamate 5-kinase (EC 2.7.2.11). Genes: proB (GN234_22585, A0A6N1CMT5)
  L-glutamate + ATP = L-glutamyl 5-phosphate + ADP [RHEA:14877]
Step 2 of 2: glutamate-5-semialdehyde dehydrogenase (EC 1.2.1.41). Genes: proA (GN234_22045, A0A6N1CII3)
  L-glutamate 5-semialdehyde + phosphate + NADP(+) = L-glutamyl 5-phosphate + NADPH + H(+) [RHEA:19541]

Sub-pathway: L-proline from L-glutamate 5-semialdehyde
Step 1 of 1: pyrroline-5-carboxylate reductase (EC 1.5.1.2). Genes: proC (GN234_20160, A0A6N1CI40), proC (GN234_28750, A0A6N1CP92)
  L-proline + NAD(+) = (S)-1-pyrroline-5-carboxylate + NADH + 2 H(+) [RHEA:14105]
  L-proline + NADP(+) = (S)-1-pyrroline-5-carboxylate + NADPH + 2 H(+) [RHEA:14109]
